# RNA polymerase - Volvox carteri f. nagariensis
KEGG pathway vcn03020
Organism: Volvox carteri f. nagariensis (Eukaryotes > Plants > Green algae > Chlorophyceae)
The steps and any description are KEGG's general ones. This genome's genes are matched to them by orthology.
Class: Genetic Information Processing > Transcription

Genes:
- VOLCADRAFT_72193: hypothetical protein [K03040; EC 2.7.7.6]
- VOLCADRAFT_103593: hypothetical protein [K03010; EC 2.7.7.6]
- VOLCADRAFT_80692: hypothetical protein [K03006; EC 2.7.7.6]
- VOLCADRAFT_88650: hypothetical protein [K03011]
- VOLCADRAFT_103489: hypothetical protein [K03008]
- VOLCADRAFT_106291: hypothetical protein [K03012]
- VOLCADRAFT_74564: hypothetical protein [K03015]
- VOLCADRAFT_57912: hypothetical protein [K03017]
- VOLCADRAFT_66175: hypothetical protein [K03021; EC 2.7.7.6]
- VOLCADRAFT_81566: hypothetical protein [K03018; EC 2.7.7.6]
- VOLCADRAFT_63657: hypothetical protein [K03020]
- VOLCADRAFT_64591: hypothetical protein [K03027]
- VOLCADRAFT_89829: hypothetical protein [K03023]
- VOLCADRAFT_103709: hypothetical protein [K03026]
- VOLCADRAFT_87172: hypothetical protein [K14721]
- VOLCADRAFT_118667: hypothetical protein [K03025]
- VOLCADRAFT_74791: hypothetical protein [K03022]
- VOLCADRAFT_56639: hypothetical protein [K03019]
- VOLCADRAFT_107352: hypothetical protein [K03000]
- VOLCADRAFT_98278: hypothetical protein [K03004]
- VOLCADRAFT_109457: hypothetical protein [K03013]
- VOLCADRAFT_106747: hypothetical protein [K03014]
- VOLCADRAFT_82285: hypothetical protein [K03016]
- VOLCADRAFT_61695: hypothetical protein [K03009]
- VOLCADRAFT_74070: hypothetical protein [K03007]
